EMBL GEMs Caulobacter vibrioides T5M6: PHAs Metabolism
Organism: Caulobacter vibrioides T5M6
14 reactions and 1 gene.
The model file names no subsystems; reactions are grouped by the subsystem or pathway that their identifiers have in BiGG, VMH, KEGG or MetaCyc, so a group may be only a fragment of its pathway.

reaction | equation | compartment | EC | gene rule | PMID
DPHAPC100 | CoA + C10:0-Medium-chain length Polyhydroxyalkanoate. -> (R)-Hydroxydecanoyl-CoA + Medium-chain length Polyhydroxyalkanoate growing. | cytosol | - | - | -
PHAPC100 | (R)-Hydroxydecanoyl-CoA + Medium-chain length Polyhydroxyalkanoate growing. -> CoA + C10:0-Medium-chain length Polyhydroxyalkanoate. | cytosol | - | WP_058346950.1 | -
PHAPC120 | (R)-3-Hydroxydodecanoyl-CoA + Medium-chain length Polyhydroxyalkanoate growing. -> CoA + C12:0-Medium-chain length Polyhydroxyalkanoate. | cytosol | - | WP_058346950.1 | -
DPHAPC120 | CoA + C12:0-Medium-chain length Polyhydroxyalkanoate. -> (R)-3-Hydroxydodecanoyl-CoA + Medium-chain length Polyhydroxyalkanoate growing. | cytosol | - | - | -
PHAPC121 | (R)-Hydroxydodecanoyl-5-en-CoA + Medium-chain length Polyhydroxyalkanoate growing. -> CoA + C12:1-Medium-chain length Polyhydroxyalkanoate. | cytosol | - | WP_058346950.1 | -
DPHAPC121 | CoA + C12:1-Medium-chain length Polyhydroxyalkanoate. -> (R)-Hydroxydodecanoyl-5-en-CoA + Medium-chain length Polyhydroxyalkanoate growing. | cytosol | - | - | -
PHAPC140 | (R)-3-hydroxytetradecanoyl-coa + Medium-chain length Polyhydroxyalkanoate growing. -> CoA + C14:0-Medium-chain length Polyhydroxyalkanoate. | cytosol | - | WP_058346950.1 | -
DPHAPC140 | CoA + C14:0-Medium-chain length Polyhydroxyalkanoate. -> (R)-3-hydroxytetradecanoyl-coa + Medium-chain length Polyhydroxyalkanoate growing. | cytosol | - | - | -
PHAPC141 | (R)-3-hydroxy-cis-myristol-7-eoyl-CoA + Medium-chain length Polyhydroxyalkanoate growing. -> CoA + C14:1-Medium-chain length Polyhydroxyalkanoate. | cytosol | - | WP_058346950.1 | -
DPHAPC141 | CoA + C14:1-Medium-chain length Polyhydroxyalkanoate. -> (R)-3-hydroxy-cis-myristol-7-eoyl-CoA + Medium-chain length Polyhydroxyalkanoate growing. | cytosol | - | - | -
PHAPC60 | (R)-Hydroxyhexanoyl-CoA + Medium-chain length Polyhydroxyalkanoate growing. -> CoA + C6:0-Medium-chain length Polyhydroxyalkanoate | cytosol | - | WP_058346950.1 | -
DPHAPC60 | CoA + C6:0-Medium-chain length Polyhydroxyalkanoate -> (R)-Hydroxyhexanoyl-CoA + Medium-chain length Polyhydroxyalkanoate growing. | cytosol | - | - | -
PHAPC80 | (R)-Hydroxyoctanoyl-CoA + Medium-chain length Polyhydroxyalkanoate growing. -> CoA + C8:0-Medium-chain length Polyhydroxyalkanoate. | cytosol | - | WP_058346950.1 | -
DPHAPC80 | CoA + C8:0-Medium-chain length Polyhydroxyalkanoate. -> (R)-Hydroxyoctanoyl-CoA + Medium-chain length Polyhydroxyalkanoate growing. | cytosol | - | - | -